One subsystem of EMBL GEMs Planococcus antarcticus DSM 14505, a genome-scale metabolic model of Planococcus antarcticus DSM 14505: 5 reactions and 6 genes.
The model file names no subsystems; reactions are grouped by the subsystem or pathway that their identifiers have in BiGG, VMH, KEGG or MetaCyc, so a group may be only a fragment of its pathway.

- Dodecanoyl-ACP (n-C12:0ACP) + 2 H+ + Malonyl-[acyl-carrier protein] + NADPH => Acyl carrier protein + CO2 + H2O + NADP+ + Cis-tetradec-7-enoyl-[acyl-carrier protein] (n-C14:1) in the cytosol. Fatty acid biosynthesis (n-C14:1), no gene assigned.
- 3 H+ + Malonyl-[acyl-carrier protein] + 2 NADPH + Octadecanoyl-ACP (n-C18:0ACP) => Acyl carrier protein + CO2 + H2O + 2 NADP+ + Eicosanoyl-ACP (n-C20:0) in the cytosol. Fatty acid biosynthesis (n-C20:0), no gene assigned.
- Acetyl-CoA + 23 H+ + 8 Malonyl-CoA + 16 NADPH => 8 CO2 + 9 CoA + 7 H2O + 16 NADP+ + Octadecanoate (n-C18:0) in the cytosol. B-ketoacyl synthetase (octadecanoate) (EC 2.3.1.41), encoded by WP_006828279.1 and WP_006828280.1 and WP_006829223.1 and WP_006829743.1 and WP_006831522.1 and WP_065537403.1.
- Acetyl-CoA + 22 H+ + 8 Malonyl-CoA + 15 NADPH => 8 CO2 + 9 CoA + 7 H2O + 15 NADP+ + Octadecenoate (n-C18:1) in the cytosol. B-ketoacyl synthetase (n-C18:1), encoded by WP_006828279.1 and WP_006828280.1 and WP_006829223.1 and WP_006829743.1 and WP_006831522.1 and WP_065537403.1.
- Acetyl-CoA + 19 H+ + 7 Malonyl-CoA + 13 NADPH => 7 CO2 + 8 CoA + 6 H2O + Hexadecenoate (n-C16:1) + 13 NADP+ in the cytosol. B-ketoacyl synthetase (n-C16:1), encoded by WP_006828279.1 and WP_006828280.1 and WP_006829223.1 and WP_006829743.1 and WP_006831522.1 and WP_065537403.1.

Subsystem: Fatty acid synthesis